Organism: Aurantiacibacter gangjinensis JCM 15420, genome GCF_001886695.1 (Alphaproteobacteria); 4 of 11 orthologous groups of one pathway present.

- Cdd, Cytidine deaminase (COG0295; EC 3.5.4.5): BMF35_RS00190 (WP_047006186.1, 138 aa)
  (1) cytidine + H2O + H(+) = uridine + NH4(+). (2) 2'-deoxycytidine + H2O + H(+) = 2'-deoxyuridine + NH4(+)
- NrdB, Ribonucleotide reductase beta subunit (COG0208; EC 1.17.4.1): BMF35_RS01945 (WP_047006691.1, 356 aa)
  a 2'-deoxyribonucleoside 5'-diphosphate + [thioredoxin]-disulfide + H2O = a ribonucleoside 5'-diphosphate + [thioredoxin]-dithiol
- NrdA, Ribonucleotide reductase alpha subunit (COG0209; EC 1.17.4.1): BMF35_RS02005 (WP_047006702.1, 683 aa)
  a 2'-deoxyribonucleoside 5'-diphosphate + [thioredoxin]-disulfide + H2O = a ribonucleoside 5'-diphosphate + [thioredoxin]-dithiol
- Tdk, Thymidine kinase (COG1435; EC 2.7.1.21): BMF35_RS00455 (WP_047006225.1, 192 aa)
  thymidine + ATP = dTMP + ADP + H(+)
Not found in this genome: SsnA (COG0402), Upp (COG0035), PyrR (COG2065), Udk (COG0572), DeoA (COG0213), Udp (COG2820), URH1 (COG1957)

Pathway or system: Pyrimidine salvage.
